Cysteine biosynthesis in Dermatophilus congolensis NCTC13039

Genome GCF_900187045.1 (Actinomycetota); 4 of 8 orthologous groups present.

- CysJ, Sulfite reductase alpha subunit (flavoprotein) (COG0369; EC 1.8.1.2): CKV89_RS03940 (WP_028327815.1, 1060 aa)
- CysI, Sulfite reductase beta subunit (hemoprotein) (COG0155; EC 1.8.1.2): CKV89_RS09315 (WP_051277123.1, 428 aa)
- CysE, Serine acetyltransferase (COG1045; EC 2.3.1.30): CKV89_RS02440 (WP_084441165.1, 288 aa), CKV89_RS04650 (WP_051277486.1, 191 aa)
- CysK, Cysteine synthase (COG0031; EC 2.5.1.47): CKV89_RS02795 (WP_028327515.1, 311 aa)
Not found in this genome: CysN (COG2895), MET3 (COG2046), CysC (COG0529), CysH (COG0175)
